Coenzyme F0 biosynthesis in Micromonas commoda

Class: Cofactor biosynthesis. Proteins placed by automatic annotation (unreviewed entries).

Member: 5-amino-6-(D-ribitylamino)uracil--L-tyrosine 4-hydroxyphenyl transferase (EC 2.5.1.147); 7,8-didemethyl-8-hydroxy-5-deazariboflavin synthase (EC 4.3.1.32). Genes: MICPUN_83126 (C1E7Q0)
  5-amino-6-(D-ribitylamino)uracil + L-tyrosine + S-adenosyl-L-methionine = 5-amino-5-(4-hydroxybenzyl)-6-(D-ribitylimino)-5,6-dihydrouracil + 2-iminoacetate + 5'-deoxyadenosine + L-methionine + H(+) [RHEA:55200]
  5-amino-5-(4-hydroxybenzyl)-6-(D-ribitylimino)-5,6-dihydrouracil + S-adenosyl-L-methionine = 7,8-didemethyl-8-hydroxy-5-deazariboflavin + 5'-deoxyadenosine + L-methionine + NH4(+) + H(+) [RHEA:55204]
